Fatty acid biosynthesis in Ligilactobacillus hayakitensis DSM 18933 = JCM 14209

Class: Lipid metabolism. Proteins placed by automatic annotation (unreviewed entries).

Member: beta-ketoacyl-[acyl-carrier-protein] synthase III (EC 2.3.1.180). Genes: fabH (FC40_GL000080, A0A0R1WNP8)
  malonyl-[ACP] + acetyl-CoA + H(+) = 3-oxobutanoyl-[ACP] + CO2 + CoA [RHEA:12080]
Member: 3-oxoacyl-[acyl-carrier-protein] reductase (EC 1.1.1.100). Genes: FC40_GL000083 (A0A0R1WPP5)
  a (3R)-hydroxyacyl-[ACP] + NADP(+) = a 3-oxoacyl-[ACP] + NADPH + H(+) [RHEA:17397]
Member: beta-ketoacyl-[acyl-carrier-protein] synthase I (EC 2.3.1.41); beta-ketoacyl-[acyl-carrier-protein] synthase II (EC 2.3.1.179). Genes: FC40_GL000084 (A0A0R1WWL1)
  a fatty acyl-[ACP] + malonyl-[ACP] + H(+) = a 3-oxoacyl-[ACP] + holo-[ACP] + CO2 [RHEA:22836]
  (9Z)-hexadecenoyl-[ACP] + malonyl-[ACP] + H(+) = 3-oxo-(11Z)-octadecenoyl-[ACP] + holo-[ACP] + CO2 [RHEA:55040]
Other members. Genes: acpP (FC40_GL000656, A0A0R1WLZ5), FC40_GL000085 (A0A0R1WND9), acpP (FC40_GL000081, A0A0R1WWV1)
